EMBL GEMs Micromonospora carbonacea DSM 43168: Arginine and proline metabolism
Organism: Micromonospora carbonacea DSM 43168
38 reactions and 42 genes.
The model file names no subsystems; reactions are grouped by the subsystem or pathway that their identifiers have in BiGG, VMH, KEGG or MetaCyc, so a group may be only a fragment of its pathway.

1. Acetylornithine deacetylase (ACODA), EC 3.5.1.16
   N2-Acetyl-L-ornithine + H2O → Acetate + Ornithine  (cytosol)
   Genes: WP_074473402.1

2. Ornithine carbamoyltransferase (OCBT), EC 2.1.3.3
   Carbamoyl phosphate + Ornithine ⇌ L-Citrulline + H+ + Phosphate  (cytosol)
   Genes: WP_074478601.1

3. Argininosuccinate synthase (ARGSS), EC 6.3.4.5
   L-Aspartate + ATP + L-Citrulline → AMP + N(omega)-(L-Arginino)succinate + H+ + Diphosphate  (cytosol)
   Genes: WP_074474275.1

4. Argininosuccinate lyase (ARGSL), EC 4.3.2.1
   N(omega)-(L-Arginino)succinate ⇌ L-Arginine + Fumarate  (cytosol)
   Genes: WP_074474275.1 or WP_074474685.1 or WP_074478597.1

5. Ornithine cyclodeaminase (ORNCD), EC 4.3.1.12
   Ornithine → Ammonium + L-Proline  (cytosol)
   Genes: WP_074473910.1 or WP_083303025.1

6. Proline dehydrogenase (PROD2), EC 1.5.99.8
   FAD + L-Proline → 1-Pyrroline-5-carboxylate + FADH2 + H+  (cytosol)
   Genes: WP_074472361.1 or WP_074472423.1

7. 1-pyrroline-5-carboxylate dehydrogenase (P5CD), EC 1.5.1.12
   1-Pyrroline-5-carboxylate + 2 H2O + NAD+ → L-Glutamate + H+ + NADH  (cytosol)
   Genes: WP_074472361.1 or WP_074478474.1

8. N-acetylglutamate synthase (ACGS), EC 2.3.1.1
   Acetyl-CoA + L-Glutamate → N-Acetyl-L-glutamate + CoA + H+  (cytosol)
   Genes: WP_074476669.1 or WP_074478607.1

9. Acetylglutamate kinase (ACGK), EC 2.7.2.8
   N-Acetyl-L-glutamate + ATP → N-Acetyl-L-glutamyl 5-phosphate + ADP  (cytosol)
   Genes: WP_074478605.1

10. N-acetyl-g-glutamyl-phosphate reductase (AGPR), EC 1.2.1.38
   N-Acetyl-L-glutamate 5-semialdehyde + NADP+ + Phosphate ⇌ N-Acetyl-L-glutamyl 5-phosphate + H+ + NADPH  (cytosol)
   Genes: WP_074478608.1

11. Acetylornithine transaminase (ACOTA), EC 2.6.1.11
   N2-Acetyl-L-ornithine + 2-Oxoglutarate ⇌ N-Acetyl-L-glutamate 5-semialdehyde + L-Glutamate  (cytosol)
   Genes: WP_074478488.1 or WP_074478603.1

12. N-acetylornithine deacetylase (NACODA)
   N-Acetyl-L-glutamate 5-semialdehyde + H2O → Acetate + L-Glutamate 5-semialdehyde  (cytosol)
   Genes: WP_074473402.1

13. L-glutamate 5-semialdehyde dehydratase (spontaneous) (G5SADs)
   L-Glutamate 5-semialdehyde → 1-Pyrroline-5-carboxylate + H+ + H2O  (cytosol)
   Genes: none (spontaneous)

14. Pyrroline-5-carboxylate reductase (P5CR), EC 1.5.1.2
   1-Pyrroline-5-carboxylate + 2 H+ + NADPH → NADP+ + L-Proline  (cytosol)
   Genes: WP_074474840.1

15. Pyrroline-5-carboxylate reductase(nadh) (P5CRx), EC 1.5.99.8
   1-Pyrroline-5-carboxylate + 2 H+ + NADH → NAD+ + L-Proline  (cytosol)
   Genes: WP_074474840.1

16. Glutamate 5-kinase (GLU5K), EC 2.7.2.11
   ATP + L-Glutamate → ADP + L-Glutamate 5-phosphate  (cytosol)
   Genes: WP_074472480.1

17. Glutamate-5-semialdehyde dehydrogenase (G5SD), EC 1.2.1.41
   L-Glutamate 5-phosphate + H+ + NADPH → L-Glutamate 5-semialdehyde + NADP+ + Phosphate  (cytosol)
   Genes: WP_074472479.1

18. Glutamate 5 semialdehyde dehydrogenase (G5SD2), EC 1.2.1.41
   L-Glutamate 5-phosphate + H+ + NADH → L-Glutamate 5-semialdehyde + NAD+ + Phosphate  (cytosol)
   Genes: WP_074472479.1

19. 2-keto-4-methylthiobutyrate transamination (UNK3), EC 2.6.1.5, 2.6.1.57
   L-Glutamate + 2-keto-4-methylthiobutyrate → 2-Oxoglutarate + L-Methionine  (cytosol)
   Genes: WP_074479093.1

20. 4-aminobutyrate transaminase (ABTA), EC 2.6.1.19
   4-Aminobutanoate + 2-Oxoglutarate → L-Glutamate + Succinic semialdehyde  (cytosol)
   Genes: WP_074476597.1 or WP_074478488.1 or WP_083302782.1

21. Succinate-semialdehyde dehydrogenase (NAD) (SSALx), EC 1.2.1.24
   H2O + NAD+ + Succinic semialdehyde → 2 H+ + NADH + Succinate  (cytosol)
   Genes: WP_074472959.1 or WP_074474097.1 or WP_083303028.1 or (WP_074475901.1 and WP_074477389.1)

22. Succinate-semialdehyde dehydrogenase (NADP) (SSALy), EC 1.2.1.79
   H2O + NADP+ + Succinic semialdehyde → 2 H+ + NADPH + Succinate  (cytosol)
   Genes: WP_074472959.1 or WP_074474097.1 or WP_074475901.1 or WP_074476031.1 or WP_074477389.1 or (WP_074475901.1 and WP_074477389.1)

23. Ornithine transaminase (ORNTA), EC 2.6.1.13
   2-Oxoglutarate + Ornithine → L-Glutamate + L-Glutamate 5-semialdehyde  (cytosol)
   Genes: WP_074472726.1 or WP_074478406.1

24. Putrescine Transaminase (PTRCTA), EC 2.6.1.82
   2-Oxoglutarate + Putrescine → 4-Aminobutanal + L-Glutamate  (cytosol)
   Genes: WP_074478406.1

25. Aminobutyraldehyde dehydrogenase (ABUTD), EC 1.2.1.3
   4-Aminobutanal + H2O + NAD+ → 4-Aminobutanoate + 2 H+ + NADH  (cytosol)
   Genes: WP_074476596.1 or WP_074476808.1

26. Adenosylmethionine decarboxylase (ADMDC), EC 4.1.1.50
   S-Adenosyl-L-methionine + H+ → S-Adenosylmethioninamine + CO2  (cytosol)
   Genes: WP_074472935.1

27. Spermidine synthase (SPMS), EC 2.5.1.16
   S-Adenosylmethioninamine + Putrescine → 5-Methylthioadenosine + H+ + Spermidine  (cytosol)
   Genes: WP_074475626.1

28. Methylthioadenosine nucleosidase (MTAN), EC 3.2.2.9
   5-Methylthioadenosine + H2O → 5-Methylthio-D-ribose + Adenine  (cytosol)
   Genes: WP_074475528.1

29. 5-methylthioribose kinase (MTRK), EC 2.7.1.100
   5-Methylthio-D-ribose + ATP → ADP + H+ + 5-Methylthio-5-deoxy-D-ribose 1-phosphate  (cytosol)
   Genes: WP_074476522.1

30. 5-methylthioribose-1-phosphate isomerase (MTRI), EC 5.3.1.23
   5-Methylthio-5-deoxy-D-ribose 1-phosphate ⇌ 5-Methylthio-5-deoxy-D-ribulose 1-phosphate  (cytosol)
   Genes: WP_074476522.1

31. 5-Methylthio-5-deoxy-D-ribulose 1-phosphate dehydratase (MDRPD), EC 4.2.1.109
   5-Methylthio-5-deoxy-D-ribulose 1-phosphate → H2O + 2,3-diketo-5-methylthio-1-phosphopentane  (cytosol)

32. 2,3-diketo-5-methylthio-1-phosphopentane degradation reaction (DKMPPD)
   H2O + O2 + 2,3-diketo-5-methylthio-1-phosphopentane → Formate + 2 H+ + Phosphate + 2-keto-4-methylthiobutyrate  (cytosol)

33. 2 3 diketo 5 methylthio 1 phosphopentane degradation reaction (DKMPPD2)
   3 H2O + 2,3-diketo-5-methylthio-1-phosphopentane → Formate + 6 H+ + Phosphate + 2-keto-4-methylthiobutyrate  (cytosol)

34. 5  methylthioadenosine phosphorylase (MTAP), EC 2.4.2.28
   5-Methylthioadenosine + Phosphate → Adenine + 5-Methylthio-5-deoxy-D-ribose 1-phosphate  (cytosol)
   Genes: WP_074478486.1

35. Glutathionylspermidine synthetase (GSPMDS), EC 6.3.1.8, 6.3.1.9
   ATP + Reduced glutathione + Spermidine → ADP + Glutathionylspermidine + H+ + Phosphate  (cytosol)
   Genes: WP_074472422.1

36. Glutathionylspermidine amidase (GSPMDA), EC 3.5.1.-, 3.5.1.78
   Glutathionylspermidine + H2O → Reduced glutathione + Spermidine  (cytosol)
   Genes: WP_074472422.1

37. Aminopeptidase (pro-gly) (AMPTASEPG)
   H2O + L-Prolinylglycine → Glycine + L-Proline  (cytosol)
   Genes: WP_074474797.1 or WP_074477045.1

38. Carbamoyl-phosphate synthase (glutamine-hydrolysing) (CBPS), EC 6.3.5.5
   2 ATP + L-Glutamine + H2O + Bicarbonate → 2 ADP + Carbamoyl phosphate + L-Glutamate + 2 H+ + Phosphate  (cytosol)
   Genes: WP_074478677.1 or WP_074478678.1